Tetrahydrofolate interconversion in Chlamydomonas incerta

Class: One-carbon metabolism. Proteins placed by automatic annotation (unreviewed entries).

Member: glycine hydroxymethyltransferase (EC 2.1.2.1). Genes: HXX76_009527 (A0A835SQU8), HXX76_011971 (A0A835SWU6), HXX76_003514 (A0A835TB36)
  (6R)-5,10-methylene-5,6,7,8-tetrahydrofolate + glycine + H2O = (6S)-5,6,7,8-tetrahydrofolate + L-serine [RHEA:15481]
Member: methylenetetrahydrofolate reductase (NADH) (EC 1.5.1.54); methylenetetrahydrofolate reductase [NAD(P)H] (EC 1.5.1.20). Genes: HXX76_008732 (A0A835T5T7)
  (6S)-5-methyl-5,6,7,8-tetrahydrofolate + NAD(+) = (6R)-5,10-methylene-5,6,7,8-tetrahydrofolate + NADH + H(+) [RHEA:19821]
Member: methylenetetrahydrofolate dehydrogenase (NADP(+)) (EC 1.5.1.5); formate--tetrahydrofolate ligase (EC 6.3.4.3). Genes: HXX76_002263 (A0A835WAS9)
  (6R)-5,10-methylene-5,6,7,8-tetrahydrofolate + NADP(+) = (6R)-5,10-methenyltetrahydrofolate + NADPH [RHEA:22812]
  (6S)-5,6,7,8-tetrahydrofolate + formate + ATP = (6R)-10-formyltetrahydrofolate + ADP + phosphate [RHEA:20221]
